EMBL GEMs Peptococcus niger DSM 20475: Transport
Organism: Peptococcus niger DSM 20475
50 reactions and 42 genes.
The model file names no subsystems; reactions are grouped by the subsystem or pathway that their identifiers have in BiGG, VMH, KEGG or MetaCyc, so a group may be only a fragment of its pathway.

1. 2 Phosphoglycolate transport inout via proton symport (2PGLYCt6)
   H+ [extracellular space] + 2-Phosphoglycolate [extracellular space] <=> 2-Phosphoglycolate [cytosol] + H+ [cytosol]

2. 4 aminobenzoate extracellular to cytosol (ABZtex)
   4-Aminobenzoate [extracellular space] <=> 4-Aminobenzoate [cytosol]

3. Beta Alanine transport in via proton symport (BALAt2r)
   Beta-Alanine [extracellular space] + H+ [extracellular space] => Beta-Alanine [cytosol] + H+ [cytosol]

4. Calcium transport inout via proton antiporter (CAt4)
   Calcium [cytosol] + H+ [extracellular space] <=> H+ [cytosol] + Calcium [extracellular space]

5. Cadmium transport out via ABC system (CD2abc1), EC 3.6.3.46
   ATP [cytosol] + Cadmium [cytosol] + H2O [cytosol] => ADP [cytosol] + H+ [cytosol] + Phosphate [cytosol] + Cadmium [extracellular space]
   Genes: WP_091792017.1 or WP_091792302.1

6. Choline transport via ABC system (CHLabc)
   ATP [cytosol] + H2O [cytosol] + Choline [extracellular space] => ADP [cytosol] + Choline [cytosol] + H+ [cytosol] + Phosphate [cytosol]
   Genes: WP_091791408.1 and WP_091791409.1 and WP_091791410.1 and WP_091791411.1

7. Citrate transport in via Zn complex (CITt15)
   Citrate [extracellular space] + H+ [extracellular space] + Zinc [extracellular space] => Citrate [cytosol] + H+ [cytosol] + Zinc [cytosol]

8. Cobalt transport via ABC system (COabc)
   ATP [cytosol] + H2O [cytosol] + Co2+ [extracellular space] => ADP [cytosol] + Co2+ [cytosol] + H+ [cytosol] + Phosphate [cytosol]
   Genes: WP_091791172.1 and WP_091791173.1 and WP_091791174.1

9. COAt
   Coenzyme A [extracellular space] <=> Coenzyme A [cytosol]

10. L-carnitine transport via ABC system (CRNabc)
   ATP [cytosol] + H2O [cytosol] + L-Carnitine [extracellular space] => ADP [cytosol] + L-Carnitine [cytosol] + H+ [cytosol] + Phosphate [cytosol]
   Genes: WP_091791408.1 and WP_091791409.1 and WP_091791410.1 and WP_091791411.1

11. Copper export via ATPase (Cut1), EC 3.6.3.4
   ATP [cytosol] + Cu2+ [cytosol] + H2O [cytosol] => ADP [cytosol] + H+ [cytosol] + Phosphate [cytosol] + Cu2+ [extracellular space]
   Genes: WP_091791471.1

12. D-alanine transport via proton symport (DALAt2r)
   D-Alanine [extracellular space] + H+ [extracellular space] <=> D-Alanine [cytosol] + H+ [cytosol]
   Genes: WP_091791187.1 or WP_091791704.1 or WP_091792387.1

13. Dodecanoate transport via proton symport (DDCAt2pp)
   Dodecanoate (n-C12:0) [periplasm] + H+ [periplasm] => Dodecanoate (n-C12:0) [cytosol] + H+ [cytosol]

14. D-serine transport via proton symport (DSERt2)
   H+ [extracellular space] + D-Serine [extracellular space] <=> H+ [cytosol] + D-Serine [cytosol]
   Genes: WP_091791187.1

15. Iron (II) transport via ABC system (FE2abc)
   ATP [cytosol] + H2O [cytosol] + Fe2+ [extracellular space] => ADP [cytosol] + Fe2+ [cytosol] + H+ [cytosol] + Phosphate [cytosol]
   Genes: WP_091791203.1 or WP_091791445.1 or WP_091791450.1 or (WP_091791202.1 and WP_091791203.1)

16. Folate transport via proton simport (FOLt)
   H+ [extracellular space] + Folate [extracellular space] <=> H+ [cytosol] + Folate [cytosol]

17. D-fructose transport via PEP:Pyr PTS (FRUpts)
   Phosphoenolpyruvate [cytosol] + D-Fructose [extracellular space] => D-Fructose 1-phosphate [cytosol] + Pyruvate [cytosol]

18. Fumarate reversible transport via symport (FUMt2r)
   Fumarate [extracellular space] + H+ [extracellular space] <=> Fumarate [cytosol] + H+ [cytosol]
   Genes: WP_091790988.1

19. Glucose 1 phosphate transport via phosphate antiport (G1Pt6_2)
   2 Phosphate [cytosol] + D-Glucose 1-phosphate [extracellular space] => D-Glucose 1-phosphate [cytosol] + 2 Phosphate [extracellular space]

20. Gamma butyrobetaine transport in via ABC system (GBBTNabc)
   ATP [cytosol] + H2O [cytosol] + Gamma-butyrobetaine [extracellular space] => ADP [cytosol] + Gamma-butyrobetaine [cytosol] + H+ [cytosol] + Phosphate [cytosol]
   Genes: WP_091791408.1 and WP_091791409.1 and WP_091791410.1 and WP_091791411.1

21. L-glutamine transport via ABC system (GLNabc), EC 3.6.3.21
   ATP [cytosol] + H2O [cytosol] + L-Glutamine [extracellular space] => ADP [cytosol] + L-Glutamine [cytosol] + H+ [cytosol] + Phosphate [cytosol]
   Genes: WP_091791707.1 and WP_091791708.1 and WP_091791788.1

22. L-glutamate transport via ABC system (GLUabc), EC 3.6.3.21
   ATP [cytosol] + H2O [cytosol] + L-Glutamate [extracellular space] => ADP [cytosol] + L-Glutamate [cytosol] + H+ [cytosol] + Phosphate [cytosol]
   Genes: WP_091790839.1 and WP_091791769.1

23. L glutamate transport via proton symport  reversible (GLUt2r)
   L-Glutamate [extracellular space] + H+ [extracellular space] <=> L-Glutamate [cytosol] + H+ [cytosol]
   Genes: WP_091792464.1

24. Glycine betaine transport via ABC system (GLYBabc)
   ATP [cytosol] + H2O [cytosol] + Glycine betaine [extracellular space] => ADP [cytosol] + Glycine betaine [cytosol] + H+ [cytosol] + Phosphate [cytosol]
   Genes: WP_091791408.1 and WP_091791409.1 and WP_091791410.1 and WP_091791411.1

25. Glycine betaine transport via proton symport, reversible (GLYBt2r)
   Glycine betaine [extracellular space] + H+ [extracellular space] <=> Glycine betaine [cytosol] + H+ [cytosol]
   Genes: WP_091791483.1

26. Hexadecanoate transport via proton symport (HDCAt2pp)
   H+ [periplasm] + Hexadecanoate (n-C16:0) [periplasm] => H+ [cytosol] + Hexadecanoate (n-C16:0) [cytosol]
   Genes: WP_091791983.1

27. Ydroxyphenylacetate transport in via proton symporter (HPACt2r)
   H+ [extracellular space] + 4-Hydroxyphenylacetate [extracellular space] <=> H+ [cytosol] + 4-Hydroxyphenylacetate [cytosol]

28. Indoleacetaldehyde transport  extracellular (ID3ACALDt)
   Indole 3 acetaldehyde [cytosol] <=> Indole 3 acetaldehyde [extracellular space]

29. L isoleucine reversible transport via proton symport (ILEt2r)
   H+ [extracellular space] + L-Isoleucine [extracellular space] <=> H+ [cytosol] + L-Isoleucine [cytosol]
   Genes: WP_091792323.1 or WP_091792367.1 or (WP_091792300.1 and WP_091792301.1)

30. L leucine reversible transport via proton symport (LEUt2r)
   H+ [extracellular space] + L-Leucine [extracellular space] <=> H+ [cytosol] + L-Leucine [cytosol]
   Genes: WP_091792323.1 or WP_091792367.1 or (WP_091792300.1 and WP_091792301.1)

31. L-leucine transport in via sodium symport (LEUt4rpp)
   L-Leucine [periplasm] + Sodium [periplasm] <=> L-Leucine [cytosol] + Sodium [cytosol]
   Genes: WP_091792323.1

32. Malate HNa lactate antiporter (MALt10)
   L-Lactate [cytosol] + Sodium [cytosol] + 2 H+ [extracellular space] + L-Malate [extracellular space] => 2 H+ [cytosol] + L-Malate [cytosol] + L-Lactate [extracellular space] + Sodium [extracellular space]
   Genes: WP_091792074.1

33. L malate reversible transport via proton symport (MALt2r)
   H+ [extracellular space] + L-Malate [extracellular space] <=> H+ [cytosol] + L-Malate [cytosol]
   Genes: WP_091790988.1

34. MAN1P transport inout via proton symport (MAN1Pt6)
   H+ [extracellular space] + D-Mannose 1-phosphate [extracellular space] <=> H+ [cytosol] + D-Mannose 1-phosphate [cytosol]

35. L-methionine transport via ABC system (METabc)
   ATP [cytosol] + H2O [cytosol] + L-Methionine [extracellular space] => ADP [cytosol] + H+ [cytosol] + L-Methionine [cytosol] + Phosphate [cytosol]
   Genes: WP_091791060.1 and WP_091791061.1 and WP_091791062.1

36. Magnesium transport in/out via permease (no H+) (MGt5)
   Magnesium [extracellular space] => Magnesium [cytosol]
   Genes: WP_091791451.1

37. Octadecanoate transport via proton symport (OCDCAt2pp)
   H+ [periplasm] + Octadecanoate (n-C18:0) [periplasm] => H+ [cytosol] + Octadecanoate (n-C18:0) [cytosol]

38. Octadecenoate transport via proton symport (OCDCEAt2pp)
   H+ [periplasm] + Octadecenoate (n-C18:1) [periplasm] => H+ [cytosol] + Octadecenoate (n-C18:1) [cytosol]

39. PACt2r
   H+ [extracellular space] + Phenylacetic acid [extracellular space] <=> H+ [cytosol] + Phenylacetic acid [cytosol]

40. Phosphate transport via ABC system (PIabc), EC 3.6.3.27
   ATP [cytosol] + H2O [cytosol] + Phosphate [extracellular space] => ADP [cytosol] + H+ [cytosol] + 2 Phosphate [cytosol]
   Genes: WP_091791470.1

41. L-proline transport via ABC system (PROabc)
   ATP [cytosol] + H2O [cytosol] + L-Proline [extracellular space] => ADP [cytosol] + H+ [cytosol] + Phosphate [cytosol] + L-Proline [cytosol]
   Genes: WP_091791408.1 and WP_091791409.1 and WP_091791410.1 and WP_091791411.1

42. Riboflavin transport in via proton symport (RIBFLVt2)
   H+ [extracellular space] + Riboflavin [extracellular space] => H+ [cytosol] + Riboflavin [cytosol]
   Genes: WP_091790884.1

43. Sulfate transport in via proton symport (SO4t2)
   H+ [extracellular space] + Sulfate [extracellular space] => H+ [cytosol] + Sulfate [cytosol]
   Genes: WP_091791787.1

44. Sulfur diffusion (St)
   Sulfur [extracellular space] <=> Sulfur [cytosol]
   Genes: none (spontaneous)

45. Taurine transport via ABC system (TAURabc), EC 3.6.3.36
   ATP [cytosol] + H2O [cytosol] + Taurine [extracellular space] => ADP [cytosol] + H+ [cytosol] + Phosphate [cytosol] + Taurine [cytosol]
   Genes: WP_091792199.1 and WP_091792200.1 and WP_091792283.1

46. Thymine transport inout via proton symport (THMt6)
   H+ [extracellular space] + Thymine [extracellular space] <=> H+ [cytosol] + Thymine [cytosol]

47. L tryptophan reversible transport via proton symport (TRPt2r)
   H+ [extracellular space] + L-Tryptophan [extracellular space] <=> H+ [cytosol] + L-Tryptophan [cytosol]

48. Tetradecanoate transport via proton symport (TTDCAt2pp)
   H+ [periplasm] + Tetradecanoate (n-C14:0) [periplasm] => H+ [cytosol] + Tetradecanoate (n-C14:0) [cytosol]

49. Uracil transport in via proton symport (URAt2)
   H+ [extracellular space] + Uracil [extracellular space] => H+ [cytosol] + Uracil [cytosol]
   Genes: WP_091791773.1

50. L valine reversible transport via proton symport (VALt2r)
   H+ [extracellular space] + L-Valine [extracellular space] <=> H+ [cytosol] + L-Valine [cytosol]
   Genes: WP_091792323.1 or WP_091792367.1 or (WP_091792300.1 and WP_091792301.1)

Genes: WP_091792017.1, WP_091792302.1, WP_091791408.1, WP_091791409.1, WP_091791410.1, WP_091791411.1, WP_091791172.1, WP_091791173.1, WP_091791174.1, WP_091791471.1, WP_091791187.1, WP_091791704.1, WP_091792387.1, WP_091791203.1, WP_091791445.1, WP_091791450.1, WP_091791202.1, WP_091790988.1, WP_091791707.1, WP_091791708.1, WP_091791788.1, WP_091790839.1, WP_091791769.1, WP_091792464.1, WP_091791483.1, WP_091791983.1, WP_091792323.1, WP_091792367.1, WP_091792300.1, WP_091792301.1, WP_091792074.1, WP_091791060.1, WP_091791061.1, WP_091791062.1, WP_091791451.1, WP_091791470.1, WP_091790884.1, WP_091791787.1, WP_091792199.1, WP_091792200.1, WP_091792283.1, WP_091791773.1